Thiamine diphosphate biosynthesis in Microdochium bolleyi

Class: Cofactor biosynthesis. Proteins placed by automatic annotation (unreviewed entries).

Sub-pathway: thiamine phosphate from 4-amino-2-methyl-5-diphosphomethylpyrimidine and 4-methyl-5-(2-phosphoethyl)-thiazole
Step 1 of 1: thiamine phosphate synthase (EC 2.5.1.3); hydroxyethylthiazole kinase (EC 2.7.1.50). Genes: Micbo1qcDRAFT_145482 (A0A136JC33)
  2-(2-carboxy-4-methylthiazol-5-yl)ethyl phosphate + 4-amino-2-methyl-5-(diphosphooxymethyl)pyrimidine + 2 H(+) = thiamine phosphate + CO2 + diphosphate [RHEA:47848]
  2-[(2R,5Z)-2-carboxy-4-methylthiazol-5(2H)-ylidene]ethyl phosphate + 4-amino-2-methyl-5-(diphosphooxymethyl)pyrimidine + 2 H(+) = thiamine phosphate + CO2 + diphosphate [RHEA:47844]
  4-methyl-5-(2-phosphooxyethyl)-thiazole + 4-amino-2-methyl-5-(diphosphooxymethyl)pyrimidine + H(+) = thiamine phosphate + diphosphate [RHEA:22328]
  5-(2-hydroxyethyl)-4-methylthiazole + ATP = 4-methyl-5-(2-phosphooxyethyl)-thiazole + ADP + H(+) [RHEA:24212]

Not placed at a step:
Other members. Genes: Micbo1qcDRAFT_165889 (A0A136IWH5)
